Phosphatidylethanolamine biosynthesis in Capronia epimyces CBS 606.96

Class: Phospholipid metabolism. Proteins placed by automatic annotation (unreviewed entries).

Sub-pathway: phosphatidylethanolamine from CDP-diacylglycerol
Step 1 of 2: CDP-diacylglycerol--serine O-phosphatidyltransferase (EC 2.7.8.8). Genes: A1O3_05866 (W9Y7G1)
  a CDP-1,2-diacyl-sn-glycerol + L-serine = a 1,2-diacyl-sn-glycero-3-phospho-L-serine + CMP + H(+) [RHEA:16913]
Step 2 of 2: phosphatidylserine decarboxylase (EC 4.1.1.65). Genes: PSD2 (A1O3_08750, W9YA37), PSD1 (A1O3_03205, W9YLL3)
  a 1,2-diacyl-sn-glycero-3-phospho-L-serine + H(+) = a 1,2-diacyl-sn-glycero-3-phosphoethanolamine + CO2 [RHEA:20828]

Not placed at a step:
Other members. Genes: A1O3_05729 (W9YRZ5), A1O3_01532 (W9YUP9)
